Organism: Cucumis sativus
Source: MapMan bin assignment (MapMan store resource 536)

Genes assigned to this bin (4):
csav3_3g036780, csav3_5g035660, csav3_6g014730, csav3_6g040410

MapMan bin: Chromatin organisation > DNA methylation > ROS1-mediated DNA demethylation > methylcytosine-specific DNA glycosylase (ROS1)
Identifier: 12.5.3.1
Parent bin: Chromatin organisation > DNA methylation > ROS1-mediated DNA demethylation
